A KEGG organism pathway
Organism: Pantoea ananatis PA13 (Prokaryotes > Bacteria > Enterobacteria > Pantoea)
Derived from the reference map by orthology, which does not show that the pathway is active here.

## Genes
* PAGR_g0918: NUDIX hydrolase NudH [K08311; EC 3.6.1.-]
* PAGR_g2671: ribonuclease E Rne [K08300; EC 3.1.26.12]
* PAGR_g4132: ATP-dependent RNA helicase RhlB [K03732; EC 5.6.2.7]
* PAGR_g0960: enolase Eno [K01689; EC 4.2.1.11]
* PAGR_g3810: enolase [K01689; EC 4.2.1.11]
* PAGR_g3717: polyribonucleotide nucleotidyltransferase Pnp [K00962; EC 2.7.7.8]
* PAGR_g2927: putative ATP-dependent RNA helicase RhlE [K11927; EC 5.6.2.7]
* PAGR_g0503: ribonuclease R Rnr [K12573; EC 3.1.13.1]
* PAGR_g3715: cold-shock DEAD box protein
* PAGR_g4101: ATP-dependent DNA helicase RecQ [K03654; EC 5.6.2.4]
* PAGR_g4130: transcription termination factor Rho [K03628]
* PAGR_g0164: 6-phosphofructokinase PfkA [K00850; EC 2.7.1.11]
* PAGR_g2247: 6-phosphofructokinase PfkA [K00850; EC 2.7.1.11]
* PAGR_g3534: chaperone protein DnaK [K04043]
* PAGR_g3776: 60 kDa chaperonin GroL [K04077; EC 5.6.1.7]
* PAGR_g0496: RNA chaperone Hfq [K03666]
* PAGR_g1191: polyphosphate kinase Ppk [K00937; EC 2.7.4.1]
* PAGR_g2922: polyphosphate kinase 2 [K22468; EC 2.7.4.34]
* PAGR_g3430: poly(A) polymerase PcnB [K00970; EC 2.7.7.19]

This pathway is RNA degradation - Pantoea ananatis PA13.
KEGG pathway paq03018
Class: Genetic Information Processing > Folding, sorting and degradation
